A KEGG organism pathway
Organism: Frateuria soli (Prokaryotes > Bacteria > other Gammaproteobacteria > Frateuria)
The steps and any description are KEGG's general ones. This genome's genes are matched to them by orthology.

Reaction sequence 1:
(1) D-Fructose 6-phosphate => D-Glucosamine 6-phosphate. L-Glutamine + D-Fructose 6-phosphate <=> L-Glutamate + D-Glucosamine 6-phosphate (R00768, EC 2.6.1.16). Catalysed by glutamine---fructose-6-phosphate transaminase (isomerizing): glmS (LQ771_12175), LQ771_14245.
(2) D-Glucosamine 6-phosphate <=> alpha-D-Glucosamine 1-phosphate. alpha-D-Glucosamine 1-phosphate <=> D-Glucosamine 6-phosphate (R02060, EC 5.4.2.10). Catalysed by phosphoglucosamine mutase: glmM (LQ771_07660).
(3) alpha-D-Glucosamine 1-phosphate => N-Acetyl-alpha-D-glucosamine 1-phosphate. Acetyl-CoA + alpha-D-Glucosamine 1-phosphate <=> CoA + N-Acetyl-alpha-D-glucosamine 1-phosphate (R05332, EC 2.3.1.157). Catalysed by bifunctional UDP-N-acetylglucosamine pyrophosphorylase / glucosamine-1-phosphate N-acetyltransferase: glmU (LQ771_15695).
(4) N-Acetyl-alpha-D-glucosamine 1-phosphate => UDP-N-acetyl-alpha-D-glucosamine. UTP + N-Acetyl-alpha-D-glucosamine 1-phosphate <=> Diphosphate + UDP-N-acetyl-alpha-D-glucosamine (R00416, EC 2.7.7.23). Catalysed by bifunctional UDP-N-acetylglucosamine pyrophosphorylase / glucosamine-1-phosphate N-acetyltransferase: glmU.
(5) UDP-N-acetyl-alpha-D-glucosamine => UDP-N-acetyl-3-(1-carboxyvinyl)-D-glucosamine. Phosphoenolpyruvate + UDP-N-acetyl-alpha-D-glucosamine <=> UDP-N-acetyl-3-(1-carboxyvinyl)-D-glucosamine + Orthophosphate (R00660, EC 2.5.1.7). Catalysed by UDP-N-acetylglucosamine 1-carboxyvinyltransferase: murA (LQ771_01780).
(6) UDP-N-acetyl-3-(1-carboxyvinyl)-D-glucosamine => UDP-N-acetylmuramate. UDP-N-acetylmuramate + NAD+ <=> UDP-N-acetyl-3-(1-carboxyvinyl)-D-glucosamine + NADH + H+ (R03191, EC 1.3.1.98). Catalysed by UDP-N-acetylmuramate dehydrogenase: murB (LQ771_06420). Alternatively: UDP-N-acetylmuramate + NADP+ <=> UDP-N-acetyl-3-(1-carboxyvinyl)-D-glucosamine + NADPH + H+ (R03192, EC 1.3.1.98). Catalysed by UDP-N-acetylmuramate dehydrogenase: murB.

Reaction sequence 2:
(1) 1,6-Anhydro-N-acetyl-beta-muramate => N-Acetylmuramic acid 6-phosphate. ATP + 1,6-Anhydro-N-acetyl-beta-muramate + H2O <=> ADP + N-Acetylmuramic acid 6-phosphate (R12755, EC 2.7.1.170). Catalysed by anhydro-N-acetylmuramic acid kinase: LQ771_14580.
(2) N-Acetylmuramic acid 6-phosphate => N-Acetylmuramate. N-Acetylmuramic acid 6-phosphate + H2O <=> N-Acetylmuramate + Orthophosphate (R11785, EC 3.1.3.105). Catalysed by N-acetyl-D-muramate 6-phosphate phosphatase: gph (LQ771_08970).
(3) N-Acetylmuramate => N-Acetylmuramic acid alpha-1-phosphate. N-Acetylmuramate + ATP <=> N-Acetylmuramic acid alpha-1-phosphate + ADP (R11024, EC 2.7.1.221). Catalysed by N-acetylmuramate 1-kinase: LQ771_09880.
(4) N-Acetylmuramic acid alpha-1-phosphate => UDP-N-acetylmuramate. N-Acetylmuramic acid alpha-1-phosphate + UTP <=> UDP-N-acetylmuramate + Diphosphate (R11025, EC 2.7.7.99). Catalysed by N-acetyl-alpha-D-muramate 1-phosphate uridylyltransferase: LQ771_09885.

Reaction sequence 3:
(1) alpha-D-Glucose => alpha-D-Glucose 6-phosphate. ATP + alpha-D-Glucose <=> ADP + alpha-D-Glucose 6-phosphate (R01786, EC 2.7.1.2). Catalysed by glucokinase: glk (LQ771_13700), LQ771_14230.
(2) alpha-D-Glucose 6-phosphate <=> D-Glucose 1-phosphate. D-Glucose 1-phosphate <=> alpha-D-Glucose 6-phosphate (R00959, EC 5.4.2.2). Catalysed by phosphomannomutase / phosphoglucomutase: LQ771_14610.
(3) D-Glucose 1-phosphate <=> UDP-glucose. UTP + D-Glucose 1-phosphate <=> Diphosphate + UDP-glucose (R00289, EC 2.7.7.9). Catalysed by UTP--glucose-1-phosphate uridylyltransferase: galU (LQ771_05875).

Reaction sequence 4:
(1) D-Fructose 6-phosphate <=> D-Mannose 6-phosphate. D-Mannose 6-phosphate <=> D-Fructose 6-phosphate (R00772, EC 5.3.1.8). Catalysed by mannose-1-phosphate guanylyltransferase / mannose-6-phosphate isomerase: LQ771_00035.
(2) D-Mannose 6-phosphate <=> D-Mannose 1-phosphate (R01818, EC 5.4.2.8). Catalysed by phosphomannomutase / phosphoglucomutase: LQ771_14610.
(3) D-Mannose 1-phosphate <=> GDP-mannose. GTP + D-Mannose 1-phosphate <=> Diphosphate + GDP-mannose (R00885, EC 2.7.7.13). Catalysed by mannose-1-phosphate guanylyltransferase / mannose-6-phosphate isomerase: LQ771_00035.

Reaction sequence 5:
(1) UDP-glucose => UDP-glucuronate. UDP-glucose + H2O + 2 NAD+ <=> UDP-glucuronate + 2 NADH + 2 H+ (R00286, EC 1.1.1.22). Catalysed by UDPglucose 6-dehydrogenase: LQ771_01215, LQ771_08005.
(2) UDP-glucuronate <=> UDP-D-galacturonate (R01385, EC 5.1.3.6). Catalysed by UDP-glucuronate 4-epimerase: LQ771_09345.

Further reactions:
* UDP-glucose <=> UDP-alpha-D-galactose (R00291, EC 5.1.3.2). Catalysed by UDP-glucose 4-epimerase: galE (LQ771_00045).
* N-Acetyl-D-glucosamine 6-phosphate => D-Glucosamine 6-phosphate. N-Acetyl-D-glucosamine 6-phosphate + H2O <=> D-Glucosamine 6-phosphate + Acetate (R02059, EC 3.5.1.25). Catalysed by N-acetylglucosamine-6-phosphate deacetylase: nagA (LQ771_14250).
* N-Acetyl-D-glucosamine => N-Acetyl-alpha-D-glucosamine 1-phosphate. N-Acetyl-D-glucosamine + ATP <=> N-Acetyl-alpha-D-glucosamine 1-phosphate + ADP (R08968, EC 2.7.1.162, 2.7.1.-). Catalysed by N-acetylmuramate 1-kinase: LQ771_09880.
* Chitobiose => N-Acetyl-D-glucosamine. Chitobiose + H2O <=> 2 N-Acetyl-D-glucosamine (R00022, EC 3.2.1.52). Catalysed by beta-N-acetylhexosaminidase: nagZ (LQ771_07905); hexosaminidase: LQ771_14220.
* alpha-D-Glucose 6-phosphate <=> beta-D-Fructose 6-phosphate (R02740, EC 5.3.1.9). Catalysed by glucose-6-phosphate isomerase: pgi (LQ771_04205).
* alpha-D-Glucose 6-phosphate <=> D-Fructose 6-phosphate (R13199, EC 5.3.1.9). Catalysed by glucose-6-phosphate isomerase: pgi.
* D-Glucose 1-phosphate => dTDP-glucose. dTTP + D-Glucose 1-phosphate <=> Diphosphate + dTDP-glucose (R02328, EC 2.7.7.24). Catalysed by glucose-1-phosphate thymidylyltransferase: rfbA (LQ771_12160).
* D-Mannose => D-Mannose 6-phosphate. Protein N(pi)-phospho-L-histidine + D-Mannose <=> Protein histidine + D-Mannose 6-phosphate (R02630, EC 2.7.1.191). Catalysed by mannose PTS system EIIA component: LQ771_01725.
* D-Fructose => D-Fructose 6-phosphate. ATP + D-Fructose <=> ADP + D-Fructose 6-phosphate (R00760, EC 2.7.1.4). Catalysed by fructokinase: LQ771_11800.

This pathway is Amino sugar and nucleotide sugar metabolism - Frateuria soli.
KEGG pathway fsg00520
Class: Metabolism > Glycan biosynthesis and metabolism

Modules complete in this genome:
* UDP-Glc biosynthesis, Glc => UDP-Glc (M00549)
* UDP-GlcNAc biosynthesis, prokaryotes, Fru-6P => UDP-GlcNAc (M00909)
* UDP-MurNAc biosynthesis, Fru-6P => UDP-MurNAc (M00995)
* UDP-GlcA/GalA biosynthesis, UDP-Glc => UDP-GlcA => UDP-GalA (M00999)
* UDP-MurNAc biosynthesis, anhMurNAc => UDP-MurNAc (M00996)
* GDP-Man biosynthesis, Fru-6P => GDP-Man (M01000)
